Organism: Aegilops tauschii
Source: MapMan bin assignment (PLAZA 5.0)

Genes assigned to this bin (1):
- AET3Gv20633300

MapMan bin: RNA biosynthesis > RNA polymerase II-dependent transcription > transcription initiation > TFIIh basal transcription factor complex > core module > component SSL2/XPB
Identifier: 15.3.3.5.1.3
Parent bin: RNA biosynthesis > RNA polymerase II-dependent transcription > transcription initiation > TFIIh basal transcription factor complex > core module
